Organism: Citrullus lanatus subsp. vulgaris cv. Charleston Gray
Source: WatermelonCyc enzyme list, placed on PMN pathways by enzyme name (computationally predicted pathway/genome database)

Reactions in order:
1. S-adenosyl-L-methionine + 5-amino-1-(5-phospho-β-D-ribosyl)imidazole => 4-amino-2-methyl-5-(phosphooxymethyl)pyrimidine + 5'-deoxyadenosine + L-methionine + formate + carbon monoxide + 3 H+ (EC 4.1.99.17)
   enzyme: phosphomethylpyrimidine synthase, encoded by CLCG03G000880
2. 4-amino-2-methyl-5-(phosphooxymethyl)pyrimidine + ATP => 4-amino-2-methyl-5-(diphosphooxymethyl)pyrimidine + ADP (EC 2.7.4.7)
   enzyme: phosphomethylpyrimidine kinase, encoded by CLCG11G000890
3. glycine + a [protein]-L-cysteine + NAD+ => 2-carboxylate-4-methyl-5-beta-(ethyl adenosine 5-diphosphate) thiazole + nicotinamide + a [protein]-2-aminoprop-2-enoate + 3 H2O + 2 H+ (EC 2.4.2.60)
4. 2-carboxylate-4-methyl-5-beta-(ethyl adenosine 5-diphosphate) thiazole + H2O => AMP + 4-methyl-5-(2-phosphooxyethyl)thiazole + CO2 + H+
5. 4-methyl-5-(2-phosphooxyethyl)thiazole + 4-amino-2-methyl-5-(diphosphooxymethyl)pyrimidine + H+ => thiamine phosphate + diphosphate (EC 2.5.1.3)
   enzyme: thiamine phosphate synthase, encoded by CLCG11G000890, CLCG11G019260
6. thiamine phosphate + H2O => thiamine + phosphate (EC 3.1.3.100)
   no enzyme is linked to this step in the database
7. thiamine + ATP => H+ + thiamine diphosphate + AMP (EC 2.7.6.2)
   enzyme: thiamine pyrophosphokinase, encoded by CLCG06G010400, CLCG06G010410, CLCG00G002210, CLCG00G002580, CLCG09G005980

Genes (8): CLCG03G000880, CLCG11G000890, CLCG11G019260, CLCG06G010400, CLCG06G010410, CLCG00G002210, CLCG00G002580, CLCG09G005980

The pathway described above is: superpathway of thiamine diphosphate biosynthesis III (eukaryotes)

Identifier: THISYNARA-PWY
Synonyms: vitamin B1 biosynthesis IV (eukaryotes); thiamine diphosphate biosynthesis (plants)
Pathway class: Thiamine Biosynthesis
Sub-pathways: thiamine diphosphate biosynthesis IV (eukaryotes); 4-amino-2-methyl-5-diphosphomethylpyrimidine biosynthesis
Evidence in the reference record: computational

Summary (from the reference record of this pathway):
General Background Thiamine diphosphate, also known as vitamin B1, is known to play a fundamental role in energy metabolism. It is an essential cofactor for a variety of enzymes such as transketolase, pyruvate dehydrogenase, pyruvate decarboxylase, and α-ketoglutarate dehydrogenase [PMID 15326535]. Its discovery followed from the original early research on the anti-beriberi factor found in rice bran. Beriberi, a neurological disease, was particularly prevalent in Asia, where the refining of rice resulted in the removal of the thiamine-containing husk. Thiamine is synthesized de novo by microorganisms, plants and some lower eukaryotes (e.g. Plasmodium), but not by higher eukaryotes, which must obtain it through their diet. About This Pathway The thiamine biosynthesis pathway illustrated here has been most extensively studied in the yeast Saccharomyces cerevisiae and the plant Arabidopsis thaliana col. Thiamine phosphate is formed by the coupling of two moieties, the pyrimidine 4-amino-2-methyl-5-(diphosphomethyl)pyrimidine and the thiazole 4-methyl-5-(2-phosphooxyethyl)thiazole, which are produced by two different pathways. In eukaryotes thiamine phosphate is first dephosphorylated intothiamine, which is diphosphorylated to thiamine diphosphate, the activive form of thiamine. The occurrence of thiamine triphosphate in plants has also been demonstrated; however the physiological function of that compound remains to be shown [PMID 12943234]. While many of the enzymes involved in eukaryotic thiamine biosynthesis have been identified, most of the enzymes have not been extensively characterized at a biochemical level. Moreover, several steps in the pathway require further clarification. For example, the source of the sulfur in thiazole has not been identified, and the gene encoding the putative TMP phosphatase has not been discovered. The subcellular compartmentalization of thiamine biosynthesis is also a subject of on-going investigation. The Arabidopsis proteins TH1, ThiC, and TH1 all localize to the chloroplasts [PMID 18048325, 18332905, 17174261, 11575719], but THI1 can also localize to the mitochondria [PMID 11575719]. The downstream TPK1 and TPK2 enzymes are both cytosolic in Arabidopsis [PMID 17611796], suggesting that intermediates in the vitamin B1 biosynthesis pathway may need to be transported out of organelles for thiamine diphosphate synthesis to be completed. In addition, because TPP is used as a cofactor for enzymes present in different organelles, TPP transporters likely exist as well [PMID 17611796].
